# Nucleotide metabolism > pyrimidines > de novo biosynthesis > CTP synthetase

Organism: Acer truncatum
Source: MapMan bin assignment (PLAZA 5.0)

Genes assigned to this bin (2):
- Atru.chr1.5
- Atru.chr5.1051

Identifier: 6.2.1.6
Parent bin: Nucleotide metabolism > pyrimidines > de novo biosynthesis
